Organism: Beta vulgaris subsp. vulgaris
Source: MapMan bin assignment (MapMan store resource 534)

Genes assigned to this bin (1):
- bv8_196080_czmg

MapMan bin: DNA damage response > mismatch repair (MMR) > MSH2-x mismatch repair heterodimer components > component MSH7
Identifier: 14.7.1.4
Parent bin: DNA damage response > mismatch repair (MMR) > MSH2-x mismatch repair heterodimer components
